Acinetobacter_bereziniae_strain_XH901_SEED_model (emmamglass/reconstructor): genome-scale metabolic model of Acinetobacter bereziniae
File 106648.24MS.sbml in the GitHub repository emmamglass/reconstructor.

The model has 1274 reactions, 1408 metabolites and 705 genes. Metabolites by compartment: cytosol_0 1284, extracellular_0 124.
The model file names no subsystems; reactions are grouped by the subsystem or pathway that their identifiers have in BiGG, VMH, KEGG or MetaCyc, so a group may be only a fragment of its pathway.

Subsystems (reactions, genes):
- Reactions with no subsystem: 379, 244
- Transport: 73, 86
- Exchange and demand reactions: 64, 0
- Purine metabolism: 51, 44
- Pyrimidine metabolism: 36, 32
- Arginine and proline metabolism: 25, 33
- Glycine, serine and threonine metabolism: 25, 38
- Porphyrin and chlorophyll metabolism: 23, 14
- Fatty acid biosynthesis: 22, 7
- Phenylalanine, tyrosine and tryptophan biosynthesis: 21, 23
- Glycolysis / Gluconeogenesis: 18, 38
- Fatty acid elongation: 18, 18
- Histidine metabolism: 18, 28
- Lipopolysaccharide biosynthesis: 18, 13
- Alanine, aspartate and glutamate metabolism: 17, 24
- Cysteine and methionine metabolism: 16, 21
- Folate biosynthesis: 15, 15
- Nicotinate and nicotinamide metabolism: 15, 15
- Pyruvate metabolism: 14, 17
- Glyoxylate and dicarboxylate metabolism: 13, 22
- Terpenoid backbone biosynthesis: 12, 7
- Vitamin B6 metabolism: 11, 9
- Citrate cycle (TCA cycle): 11, 13
- Pantothenate and CoA biosynthesis: 11, 8
- Lysine degradation: 11, 10
- Benzoate degradation: 10, 19
- Biosynthesis of unsaturated fatty acids: 10, 1
- One carbon pool by folate: 10, 7
- Ubiquinone and other terpenoid-quinone biosynthesis: 10, 10
- Valine, leucine and isoleucine degradation: 9, 18
- Propanoate metabolism: 9, 10
- beta-Alanine metabolism: 8, 23
- Riboflavin metabolism: 8, 8
- Amino sugar and nucleotide sugar metabolism: 8, 8
- Glycerophospholipid metabolism: 8, 10
- Thiamine metabolism: 8, 6
- Lysine biosynthesis: 8, 5
- Pentose phosphate pathway: 8, 7
- Peptidoglycan biosynthesis: 7, 7
- Valine, leucine and isoleucine biosynthesis: 7, 5
- Naphthalene degradation: 7, 7
- Chlorocyclohexane and chlorobenzene degradation: 6, 7
- Pentose and glucuronate interconversions: 6, 7
- Inositol phosphate metabolism: 6, 7
- Fatty Acid Degradation: 6, 25
- Anthocyanin biosynthesis: 6, 1
- Glutathione metabolism: 5, 9
- Tryptophan metabolism: 5, 3
- Taurine and hypotaurine metabolism: 5, 5
- Streptomycin biosynthesis: 5, 2
- Phenylalanine metabolism: 5, 12
- Phenylpropanoid biosynthesis: 4, 1
- Fructose and mannose metabolism: 4, 6
- Geraniol degradation: 4, 6
- Retinol metabolism: 4, 7
- D-Glutamine and D-glutamate metabolism: 4, 3
- Limonene and pinene degradation: 3, 2
- Ether lipid metabolism: 3, 3
- Methane metabolism: 3, 3
- alpha-Linolenic acid metabolism: 3, 5
- Steroid biosynthesis: 3, 2
- Primary bile acid biosynthesis: 3, 6
- Isoquinoline alkaloid biosynthesis: 3, 1
- Butanoate metabolism: 3, 4
- Polycyclic aromatic hydrocarbon degradation: 3, 2
- Drug metabolism - cytochrome P450: 3, 6
- Tyrosine metabolism: 3, 8
- Glycerolipid metabolism: 3, 16
- Caprolactam degradation: 2, 2
- glycerol-3-phosphate to cytochrome bo oxidase electron transfer: 2, 1
- Fluorobenzoate degradation: 2, 3
- Nitrogen metabolism: 2, 2
- Ascorbate and aldarate metabolism: 2, 2
- Carbon fixation pathways in prokaryotes: 2, 5
- catechol degradation to beta-ketoadipate: 2, 2
- Carbon fixation in photosynthetic organisms: 2, 2
- Arachidonic acid metabolism: 2, 2
- D-Arginine and D-ornithine metabolism: 2, 2
- superpathway of chorismate metabolism: 2, 1
- Chloroalkane and chloroalkene degradation: 2, 6
- Galactose metabolism: 2, 3
- Biotin metabolism: 2, 2
- adenosylcobalamin biosynthesis II (aerobic): 2, 1
- D-Alanine metabolism: 2, 3
- Toluene degradation: 2, 8
- aerobic respiration I (cytochrome c): 2, 5
- Synthesis and degradation of ketone bodies: 2, 5
- Sulfur metabolism: 2, 2
- Zeatin biosynthesis: 2, 1
- long-chain fatty acid activation: 2, 2
- Drug metabolism - other enzymes: 2, 2
- Aminobenzoate degradation: 2, 5
- Lipid A-core biosynthesis (E. coli K-12): 2, 0
- Biosynthesis of siderophore group nonribosomal peptides: 1, 1
- superpathway of purines degradation in plants: 1, 1
- (aminomethyl)phosphonate degradation: 1, 1
- kievitone detoxification: 1, 1
- anaerobic aromatic compound degradation (Thauera aromatica): 1, 1
- pyruvate fermentation to opines: 1, 1
- Flavonoid biosynthesis: 1, 3
- L-proline biosynthesis II (from arginine): 1, 1
- fructan biosynthesis: 1, 1
- citrate lyase activation: 1, 1
- superpathway of phospholipid biosynthesis I (bacteria): 1, 2
- Clavulanic acid biosynthesis: 1, 1
- acetyl-CoA fermentation to butanoate II: 1, 2
- 1,3-propanediol biosynthesis (engineered): 1, 1
- Indole alkaloid biosynthesis: 1, 1
- superoxide radicals degradation: 1, 4
- TCA cycle VII (acetate-producers): 1, 1
- rubber biosynthesis: 1, 1
- sophoraflavanone G biosynthesis: 1, 1
- formaldehyde oxidation II (glutathione-dependent): 1, 1
- aromatic biogenic amine degradation (bacteria): 1, 1
- superpathway of phospholipid biosynthesis II (plants): 1, 1
- ATP biosynthesis: 1, 8
- superpathway of methylglyoxal degradation: 1, 1
- acetoin degradation: 1, 4
- Cyanoamino acid metabolism: 1, 2
- Metabolism of xenobiotics by cytochrome P450: 1, 6
- Glycosphingolipid biosynthesis - ganglio series: 1, 1
- pyruvate fermentation to hexanol (engineered): 1, 2
- L-lysine biosynthesis V: 1, 1
- Sesquiterpenoid and triterpenoid biosynthesis: 1, 1
- Atrazine degradation: 1, 2
- superpathway of cytosolic glycolysis (plants), pyruvate dehydrogenase and TCA cycle: 1, 3
- Starch and sucrose metabolism: 1, 1
- 1,5-anhydrofructose degradation: 1, 1
- L-cysteine degradation III: 1, 1
- 2'-deoxymugineic acid phytosiderophore biosynthesis: 1, 1
- superpathway of pentose and pentitol degradation: 1, 1
- 2-oxobutanoate degradation I: 1, 0
- superpathway of (Kdo)2-lipid A biosynthesis: 1, 0
- L-leucine degradation I: 1, 0

Biomass reaction GramNegativeBiomass auto biomass: 0.00309647 Co2+ + 0.0198392 dATP + 0.00309647 Spermidine + 0.00309647 NAD + 0.010648 phosphatidylethanolamine dioctadecanoyl + 0.010648 Diisoheptadecanoylphosphatidylglycerol + 0.00309647 ACP + 0.00309647 10-Formyltetrahydrofolate + 0.00309647 CoA + 0.285438 L-Lysine + 0.0472019 L-Tryptophan + 0.00309647 Cu2+ + 0.184355 L-Proline + 0.00309647 Mn2+ + 0.010648 Isoheptadecanoylcardiolipin (B. subtilis) + 0.010648 Phosphatidylglycerol dioctadecanoyl + 0.00309647 NADP + 0.200831 L-Asparagine + 0.0250106 Bactoprenyl diphosphate + 0.010648 Dianteisoheptadecanoylphosphatidylglycerol + 0.246697 L-Arginine + 0.0908319 UTP + 0.0122061 dGTP + 0.179456 L-Serine + 0.0250106 Peptidoglycan polymer (n subunits) + 0.00309647 Heme + 0.010648 Dianteisoheptadecanoylphosphatidylethanolamine + 0.0792636 L-Histidine + 0.00309647 FAD + 0.00309647 GSH + 0.00309647 Cl- + 0.154519 L-Phenylalanine + 0.00309647 Pyridoxal phosphate + 35.5403 H2O + 0.0250106 core oligosaccharide lipid A + 0.00309647 Sulfate + 0.00309647 TPP + 0.427934 L-Alanine + 0.00309647 Riboflavin + Protein biosynthesis + 0.219088 L-Glutamine + 0.375389 L-Leucine + 0.50987 Glycine + 0.00309647 2-Demethylmenaquinone 8 + 0.0198392 TTP + 0.135407 GTP + 0.00309647 Putrescine + 0.00309647 Zn2+ + 0.010648 Anteisoheptadecanoylcardiolipin (B. subtilis) + 0.241799 L-Isoleucine + 0.00309647 Mg + 0.0761465 L-Cysteine + 0.00309647 K+ + 0.00309647 S-Adenosyl-L-methionine + 0.00309647 fe3 + 0.200831 L-Aspartate + 0.010648 Stearoylcardiolipin (B. subtilis) + 0.010648 Diisoheptadecanoylphosphatidylethanolamine + 0.211073 L-Threonine + 0.352233 L-Valine + 0.00309647 Siroheme + RNA transcription + 0.00309647 Tetrahydrofolate + 0.127801 L-Methionine + 0.00309647 5-Methyltetrahydrofolate + 0.00309647 Ubiquinone-8 + 0.0122061 dCTP + 0.120677 L-Tyrosine + DNA replication + 0.00309647 Calomide + 0.00309647 Ca2+ + 0.00309647 Menaquinone 8 + 40.1102 ATP + 0.00309647 Fe2+ + 0.0841036 CTP + 0.219088 L-Glutamate => 0.0250106 Peptidoglycan polymer (n-1 subunits) + 39.9969 Phosphate + 40 H+ + 0.00309647 Cobinamide + 40 ADP + 0.00309647 apo-ACP + 0.484609 PPi + 0.00309647 Dimethylbenzimidazole + Biomass